Roseitalea-porphyridii (paromita98/RECONSTRUCTION-OF-GENOME-SCALE-METABOLIC-MODEL): L-aspartate degradation II (aerobic)
Organism: Roseitalea porphyridii
4 reactions and 3 genes.

reaction | equation | compartment | EC | gene rule | PMID
rxn00187_c0: L-Glutamate:ammonia ligase (ADP-forming) | NH3 + ATP + L-Glutamate => Phosphate + H+ + ADP + L-Glutamine | cytosol | 6.3.1.2 | NZ_CP036532_1_1219442_1220719 or NZ_CP036532_1_1732325_1730931 | -
rxn00347_c0: L-Aspartate ammonia-lyase | L-Aspartate => NH3 + Fumarate | cytosol | 4.3.1.1 | NZ_CP036532_1_480762_482141 | -
rxn31278_c0: glutamine synthetase, putative | NH3 + ATP + Undecaprenyl-diphospho-N-acetylmuramoyl-(N-acetylglucosamine)-L-alanyl-D-glutamyl-L-lysyl-D-alanyl-D-alanine => Phosphate + H+ + ADP + Undecaprenyl-diphospho-N-acetylmuramoyl-(N-acetylglucosamine)-L-alanyl-D-glutaminyl-L-lysyl-D-alanyl-D-alanine | cytosol | 6.3.1.2 | NZ_CP036532_1_1219442_1220719 or NZ_CP036532_1_1732325_1730931 | -
rxn31279_c0: glutamine synthetase, putative | NH3 + ATP + Undecaprenyl-diphospho-N-acetylmuramoyl--N-acetylglucosamine-L-ala-D-glu-meso-2-6-diaminopimeloyl-D-ala-D-ala => Phosphate + H+ + ADP + Undecaprenyl-diphospho-N-acetylmuramoyl-(N-acetylglucosamine)-L-alanyl-D-glutaminyl-meso-2,6-diaminopimeloyl-D-alanyl-D-alanine | cytosol | 6.3.1.2 | NZ_CP036532_1_1219442_1220719 or NZ_CP036532_1_1732325_1730931 | -